Organism: Chroogloeocystis siderophila 5.2 s.c.1. Proteins placed by automatic annotation (unreviewed entries).

Sub-pathway: biuret from cyanurate
Step 1 of 1: cyanuric acid amidohydrolase (EC 3.5.2.15). Genes: NIES1031_05795 (A0A1U7HX28)
  cyanurate + H2O = 1-carboxybiuret + H(+) [RHEA:70363]

Pathway: atrazine degradation (xenobiotic degradation) in Chroogloeocystis siderophila 5.2 s.c.1.
